Organism: Mus musculus
Source: Rat Genome Database disease ontology annotations
Evidence codes: ISO sequence orthology

Genes annotated directly (1):
- Aloxe3 (arachidonate lipoxygenase 3): ISO from CTD; ISO from OMIM; ISO from ClinVar PMID:11773004

Disease: autosomal recessive congenital ichthyosis 3
An autosomal recessive congenital ichthyosis characterized by mild ichthyosis, fine scales on the scalp, face, trunk and limbs, dark brown adherent scales on the neck, elbow and knees, and hypohydrosis that has material basis in homozygous or compound heterozygous mutation in the ALOXE3 gene on chromosome 17p13.
Identifier: DOID:0060711
Synonyms: ALOXE3-RELATED CONDITION; ARCI3; COLLODION BABY, SELF-HEALING; lamellar ichthyosis 5; lamellar ichthyosis type 5; LI5
Parent terms: is a autosomal recessive congenital ichthyosis
